One subsystem of AGORA2 Prevotella melaninogenica D18, a genome-scale metabolic model of Prevotella melaninogenica D18, version 2.01: 16 reactions and 29 genes.
Reactions are grouped by the subsystem they have in other AGORA2 strains.

1. N-Acetylneuraminate 9-Phosphate Pyruvate-Lyase (Pyruvate-Phosphorylating), EC 2.5.1.57
   N-acetyl-D-mannosamine 6-phosphate(2-) + Water + Phosphoenolpyruvate => N-Acetylneuraminate 9-phosphate + hydrogenphosphate  (cytoplasm)
   Genes: WP_004361050.1

2. Hexosaminidase, EC 3.2.1.52
   N,N-diacetylchitobiose + Water <=> 2 N-acetyl-D-glucosamine  (cytoplasm)
   Genes: HMPREF0660_RS07480 or HMPREF0660_RS02590 or WP_036886394.1 or HMPREF0660_RS02535

3. N-Acetylglucosamine 2-Epimerase, EC 5.1.3.8
   N-acetyl-D-glucosamine <=> N-acetyl-D-mannosamine  (cytoplasm)
   Genes: WP_004361219.1 or HMPREF0660_RS10650

4. N-acetylneuraminate synthase, EC 2.5.1.56, 4.1.3.19
   N-acetyl-D-mannosamine + Water + Phosphoenolpyruvate => N-acetylneuraminate + hydrogenphosphate  (cytoplasm)
   Genes: WP_004361050.1

5. N-Acetylneuraminate lyase, EC 4.1.3.3
   N-acetylneuraminate => N-acetyl-D-mannosamine + Pyruvate  (cytoplasm)
   Genes: HMPREF0660_RS05175 or WP_004359960.1 or WP_004359960.1 or HMPREF0660_RS05175

6. UDP-N-acetyl-D-glucosamine 2-epimerase (Hydrolysis), EC 3.2.1.183, 5.1.3.14, 5.1.3.7
   Water + UDP-N-acetyl-alpha-D-glucosamine(2-) <=> N-acetyl-D-mannosamine + proton + UDP  (cytoplasm)
   Genes: HMPREF0660_RS08185 or WP_004360530.1 or HMPREF0660_RS07755 or WP_004360631.1

7. N-Acetyl-D-glucosamine amidohydrolase
   N-acetyl-D-glucosamine + Water => Acetate + D-Glucosamine  (cytoplasm)
   Genes: HMPREF0660_RS10205

8. CDPglucose 4,6-hydro-lyase, EC 4.2.1.45
   CDPglucose => CDP-4-dehydro-6-deoxy-D-glucose + Water  (cytoplasm)
   Genes: HMPREF0660_RS04780 or WP_004359846.1

9. UDPglucosamine 4-epimerase
   UDP-glucosamine <=> UDP-galactosamine  (cytoplasm)
   Genes: HMPREF0660_RS04680 or WP_004361400.1 or WP_004359819.1

10. UDP-N-Acetylglucosamine Diphosphorylase, EC 2.7.7.23
   N-Acetyl-D-glucosamine 1-phosphate + proton + UTP => Diphosphate + UDP-N-acetyl-alpha-D-glucosamine(2-)  (cytoplasm)

11. UDP-N-acetylglucosamine 2-epimerase, EC 5.1.3.14
   UDP-N-acetyl-alpha-D-glucosamine(2-) <=> UDP-N-acetyl-D-mannosamine  (cytoplasm)
   Genes: WP_004360631.1 or HMPREF0660_RS07755 or WP_004360530.1 or HMPREF0660_RS08185

12. UDP-N-Acetylglucosamine 4-Epimerase, EC 5.1.3.7
   UDP-N-acetyl-alpha-D-glucosamine(2-) <=> UDP-N-acetyl-D-galactosamine(2-)  (cytoplasm)
   Genes: HMPREF0660_RS04680 or WP_004359819.1 or WP_004361400.1

13. UDP-N-acetylglucosamine acyltransferase, EC 2.3.1.129
   (R)-3-Hydroxytetradecanoyl-[acyl-carrier protein] + UDP-N-acetyl-alpha-D-glucosamine(2-) <=> acyl carrier protein + UDP-3-O-(3-hydroxytetradecanoyl)-N-acetylglucosamine  (cytoplasm)
   Genes: HMPREF0660_RS07605 or HMPREF0660_RS10200 or WP_004361095.1

14. UDP-N-acetylglucosamine 1-carboxyvinyltransferase (EC 2.5.1.7)
   Phosphoenolpyruvate + UDP-N-acetyl-alpha-D-glucosamine(2-) <=> hydrogenphosphate + UDP-N-acetyl-3-O-(1-carboxyvinyl)-D-glucosamine  (cytoplasm)
   Genes: HMPREF0660_RS00055 or WP_004358618.1

15. Glucosamine-6-Phosphate Deaminase, EC 3.5.99.6
   D-Glucosamine 6-phosphate + Water => D-Fructose 6-phosphate + Ammonium  (cytoplasm)
   Genes: WP_004359616.1 or HMPREF0660_RS03910 or WP_004359615.1 or HMPREF0660_RS03915

16. Glutamine-Fructose-6-Phosphate Transaminase, EC 2.6.1.16
   D-Fructose 6-phosphate + L-glutamine => D-Glucosamine 6-phosphate + L-glutamate  (cytoplasm)
   Genes: 575612.3.2033.peg

Subsystem: Aminosugar metabolism